Organism: Tsuneonella suprasediminis. Proteins placed by automatic annotation (unreviewed entries).

Sub-pathway: (R)-lactate from methylglyoxal
Step 2 of 2: hydroxyacylglutathione hydrolase (EC 3.1.2.6). Genes: gloB (D6858_10490, A0A419R027)
  an S-(2-hydroxyacyl)glutathione + H2O = a 2-hydroxy carboxylate + glutathione + H(+) [RHEA:21864]

Pathway: methylglyoxal degradation (secondary metabolite metabolism) in Tsuneonella suprasediminis.
